Organism: Entomomonas asaccharolytica F2A, genome GCF_016653615.1 (Gammaproteobacteria); 8 of 18 orthologous groups of one pathway present.

- Pgi, Glucose-6-phosphate isomerase (COG0166; EC 5.3.1.9): JHT90_RS11360 (WP_201095865.1, 554 aa)
- Fba, Fructose bisphosphate aldolase, class II (COG0191; EC 4.1.2.13): JHT90_RS01495 (WP_201093236.1, 354 aa)
- TpiA, Triosephosphate isomerase (COG0149; EC 5.3.1.1): JHT90_RS05330 (WP_201094949.1, 251 aa)
- GapA, Glyceraldehyde-3-phosphate dehydrogenase (COG0057; EC 1.2.1.12): JHT90_RS14905 (WP_201092445.1, 483 aa)
- Pgk, 3-phosphoglycerate kinase (COG0126; EC 2.7.2.3): JHT90_RS01505 (WP_201093240.1, 389 aa)
- GpmI, Phosphoglycerate mutase, BPG-independent (COG0696; EC 5.4.2.12): JHT90_RS14835 (WP_201092420.1, 511 aa)
- Eno, Enolase (COG0148; EC 4.2.1.11): JHT90_RS14535 (WP_201092340.1, 429 aa)
- PykF, Pyruvate kinase (COG0469; EC 2.7.1.40): JHT90_RS14400 (WP_201092281.1, 483 aa)
Not found in this genome: Glk (COG0837), Hxk (COG5026), OxdD (COG2140), PfkA (COG0205), RbsK (COG0524), Pfk2 (COG4809), Fba1 (COG3588), FbaB (COG1830), GpmA (COG0588), ApgM (COG3635)

Pathway or system: Glycolysis.
